RNA processing > RNA homeostasis > non-canonical RNA decapping and decay > decapping nuclease (DXO1)
Solanum lycopersicum, MapMan bin assignment (MapMan store resource 539)

Identifier: 16.4.4.1
Parent bin: RNA processing > RNA homeostasis > non-canonical RNA decapping and decay

Genes assigned to this bin (1):
- LOC101250912 (NAD-capped RNA hydrolase DXO1)
